Pathway: Vitamin B6 metabolism - Flavobacterium panici
KEGG pathway fpb00750
Organism: Flavobacterium panici (Prokaryotes > Bacteria > Bacteroidota > Flavobacterium)
Projected from a reference pathway through KEGG orthologs, so not all of it need apply to this organism.
Class: Metabolism > Metabolism of cofactors and vitamins

## Reactions
2-Oxo-3-hydroxy-4-phosphobutanoate <=> O-Phospho-4-hydroxy-L-threonine. O-Phospho-4-hydroxy-L-threonine + 2-Oxoglutarate <=> 2-Oxo-3-hydroxy-4-phosphobutanoate + L-Glutamate (R05085, EC 2.6.1.52). Catalysed by phosphoserine aminotransferase: serC (NLJ00_13190).
3-Amino-2-oxopropyl phosphate => Pyridoxine phosphate. 3-Amino-2-oxopropyl phosphate + 1-Deoxy-D-xylulose 5-phosphate <=> Pyridoxine phosphate + Orthophosphate + 2 H2O (R05838, EC 2.6.99.2). Catalysed by pyridoxine 5-phosphate synthase: NLJ00_08945.
Pyridoxine phosphate => Pyridoxal phosphate. Pyridoxine phosphate + Oxygen <=> Hydrogen peroxide + Pyridoxal phosphate (R00278, EC 1.4.3.5). Catalysed by pyridoxamine 5'-phosphate oxidase: pdxH (NLJ00_21865).
O-Phospho-4-hydroxy-L-threonine => 4-Hydroxy-L-threonine. O-Phospho-4-hydroxy-L-threonine + H2O <=> 4-Hydroxy-L-threonine + Orthophosphate (R05086, EC 4.2.3.1). Catalysed by threonine synthase: thrC (NLJ00_13755).
Pyridoxine <=> Pyridoxal. Pyridoxine + NADP+ <=> Pyridoxal + NADPH + H+ (R01708, EC 1.1.1.65). Catalysed by pyridoxine 4-dehydrogenase: NLJ00_17760.
Pyridoxine <=> Pyridoxal. Pyridoxine + Oxygen <=> Pyridoxal + Hydrogen peroxide (R01711, EC 1.4.3.5). Catalysed by pyridoxamine 5'-phosphate oxidase: pdxH.
Pyridoxamine phosphate => Pyridoxal phosphate. Pyridoxamine phosphate + H2O + Oxygen <=> Pyridoxal phosphate + Ammonia + Hydrogen peroxide (R00277, EC 1.4.3.5). Catalysed by pyridoxamine 5'-phosphate oxidase: pdxH.
Pyridoxamine <=> Pyridoxal. Pyridoxamine + H2O + Oxygen <=> Pyridoxal + Ammonia + Hydrogen peroxide (R01710, EC 1.4.3.5). Catalysed by pyridoxamine 5'-phosphate oxidase: pdxH.
